Target: Hivep2
Organism: Mus musculus (translated from human by orthology)
Evidence: text mining, prediction, high-throughput screens or automatic expansion of pathway diagrams; not curated as such by hand
Identifier: Q3UHF7
Protein name: Transcription factor HIVEP2

Text-mined or predicted regulation:
1. E2f4 (Transcription factor E2F4) regulates transcription of Hivep2 [HTRIdb, PAZAR, DoRothEA confidence D; PMID 17531812]
2. Transcription factors without a cited paper, each regulates transcription of Hivep2: Arid2, Arid3a, Atf2, Atf3, Batf, Bcl11a, Bcl6, Bhlhe40, Cbx2, Cdx2, Cebpb, Cebpg, Creb1, E2f7, Ebf1, Elf1, Elf3, Eomes, Erg, Etv4, Fli1, Fos, Foxa2, Foxm1, Foxo1, Gabpa, Gata6, Grhl2, Gtf2b, Hbp1, Hnf1b, Irf1, Irf4, Jun, Junb, Jund, Klf1, Klf5, Klf6, Kmt2a, Maf, Mafb, Maz, Mbd3, Mef2c, Mnt, Mxi1, Myb, Myc, Mycn, Myod1, Nfic, Nr1h2, Nr2f2, Nr3c1, Onecut1, Pax5, Pax6, Pdx1, Pou5f1, Prox1, Rara, Rbpj, Runx1, Runx2, Runx3, Rxra, Snai2, Snapc4, Sox13, Sox9, Sp1, Stat5a, Stat5b, Tbp, Tbx21, Tcf12, Tcf4, Tcf7, Tcf7l2, Tead4, Terf1, Terf2, Tfap4, Yy1, Zfp273, Zfp457, Zfp58, Zfp595, Zfp708, Zfp738, Zfp85, Znf728, Znf750 [ReMap, DoRothEA confidence D]; Bach2, Crem, Etv6, Fosl2, Mef2a, Nfatc1, Nr2f6, Smad3, Zhx2 [ARACNe-GTEx, ReMap, DoRothEA confidence C]; Cebpa, E2f1, Egr1, Ets1, Foxa1, Gata2, Gata3, Hnf4a, Mitf, Sox2, Stat1, Tal1, Tfap2c, Vdr [PAZAR, ReMap, DoRothEA confidence B]; Ctcf, Prdm14 [PAZAR, DoRothEA confidence D]; Foxp1 [ARACNe-GTEx, PAZAR, ReMap, DoRothEA confidence B]; Rela [ARACNe-GTEx, JASPAR, ReMap, DoRothEA confidence B]; Spi1 [ENCODE-proximal, ReMap, DoRothEA confidence D]; Znf263 [ENCODE-proximal, HOCOMOCO, JASPAR, PAZAR, DoRothEA confidence C]